Urate degradation in Pontivivens insulae

Class: Purine metabolism. Proteins placed by automatic annotation (unreviewed entries).

Other members. Genes: pucL (POI8812_00606, A0A2R8A8F7)
